Alanine and Aspartate Metabolism in Meiothermus rufus DSM 22234
Subsystem of EMBL GEMs Meiothermus rufus DSM 22234, a genome-scale metabolic model of Meiothermus rufus DSM 22234. It holds 4 reactions and 6 genes.
The model file names no subsystems; reactions are grouped by the subsystem or pathway that their identifiers have in BiGG, VMH, KEGG or MetaCyc, so a group may be only a fragment of its pathway.

- L-Alanine <=> D-Alanine in the cytosol. Alanine racemase (EC 5.1.1.1), encoded by WP_027882177.1.
- L-Aspartate + ATP + L-Glutamine + H2O => AMP + L-Asparagine + L-Glutamate + H+ + Diphosphate in the cytosol. Asparagine synthase (glutamine-hydrolysing) (EC 6.3.5.4), encoded by WP_027882486.1 or WP_027882488.1.
- 2-Oxoglutarate + L-Aspartate <=> L-Glutamate + Oxaloacetate in the cytosol. Aspartate transaminase (EC 2.6.1.1), encoded by WP_027881806.1 or WP_027882354.1.
- L-Alanine + Oxaloacetate <=> L-Aspartate + Pyruvate in the cytosol. E L-alanine-alpha-keto acid aminotransferase (EC 2.6.1.12), encoded by WP_027883262.1.